Organism: Amorphotheca resinae ATCC 22711. Proteins placed by automatic annotation (unreviewed entries).

Sub-pathway: L-histidine from 5-phospho-alpha-D-ribose 1-diphosphate
Step 1 of 9: ATP phosphoribosyltransferase (EC 2.4.2.17). Genes: M430DRAFT_43643 (A0A2T3AVW5)
  1-(5-phospho-beta-D-ribosyl)-ATP + diphosphate = 5-phospho-alpha-D-ribose 1-diphosphate + ATP [RHEA:18473]
Step 3 of 9: phosphoribosyl-AMP cyclohydrolase (EC 3.5.4.19); phosphoribosyl-ATP diphosphatase (EC 3.6.1.31); histidinol dehydrogenase (EC 1.1.1.23). Genes: M430DRAFT_31317 (A0A2T3AQR6)
  1-(5-phospho-beta-D-ribosyl)-5'-AMP + H2O = 1-(5-phospho-beta-D-ribosyl)-5-[(5-phospho-beta-D-ribosylamino)methylideneamino]imidazole-4-carboxamide [RHEA:20049]
  1-(5-phospho-beta-D-ribosyl)-ATP + H2O = 1-(5-phospho-beta-D-ribosyl)-5'-AMP + diphosphate + H(+) [RHEA:22828]
  L-histidinol + 2 NAD(+) + H2O = L-histidine + 2 NADH + 3 H(+) [RHEA:20641]
Step 4 of 9: 1-(5-phosphoribosyl)-5-[(5-phosphoribosylamino)methylideneamino]imidazole-4-carboxamide isomerase (EC 5.3.1.16). Genes: M430DRAFT_65607 (A0A2T3B6R8)
  1-(5-phospho-beta-D-ribosyl)-5-[(5-phospho-beta-D-ribosylamino)methylideneamino]imidazole-4-carboxamide = 5-[(5-phospho-1-deoxy-D-ribulos-1-ylimino)methylamino]-1-(5-phospho-beta-D-ribosyl)imidazole-4-carboxamide [RHEA:15469]
Step 5 of 9: imidazole glycerol-phosphate synthase (EC 4.3.2.10); glutaminase (EC 3.5.1.2). Genes: M430DRAFT_251813 (A0A2T3B0X5)
  5-[(5-phospho-1-deoxy-D-ribulos-1-ylimino)methylamino]-1-(5-phospho-beta-D-ribosyl)imidazole-4-carboxamide + L-glutamine = D-erythro-1-(imidazol-4-yl)glycerol 3-phosphate + 5-amino-1-(5-phospho-beta-D-ribosyl)imidazole-4-carboxamide + L-glutamate + H(+) [RHEA:24793]
  L-glutamine + H2O = L-glutamate + NH4(+) [RHEA:15889]
Step 6 of 9: imidazoleglycerol-phosphate dehydratase (EC 4.2.1.19). Genes: M430DRAFT_145521 (A0A2T3ASX5)
  D-erythro-1-(imidazol-4-yl)glycerol 3-phosphate = 3-(imidazol-4-yl)-2-oxopropyl phosphate + H2O [RHEA:11040]
Step 8 of 9: histidinol-phosphatase (EC 3.1.3.15). Genes: M430DRAFT_25715 (A0A2T3B797)
  L-histidinol phosphate + H2O = L-histidinol + phosphate [RHEA:14465]
Step 9 of 9: histidinol dehydrogenase (EC 1.1.1.23). Genes: M430DRAFT_64381 (A0A2T3BC23)
  L-histidinol + 2 NAD(+) + H2O = L-histidine + 2 NADH + 3 H(+) [RHEA:20641]

Pathway: L-histidine biosynthesis (amino-acid biosynthesis) in Amorphotheca resinae ATCC 22711.
